One subsystem of AGORA2 Fusobacterium necrogenes NCTC10723, a genome-scale metabolic model of Fusobacterium necrogenes NCTC10723, version 2.01: 134 reactions and 15 genes (part 1 of 2).

1. 14-methyl-hexa-decanoyl-ACP[acyl-carrier-protein] transferase, EC 2.3.1.180
   14-methyl-hexa-decanoyl-ACP + Coenzyme A <-> acyl carrier protein + fa12coa,Anteiso-C17:0 CoA Anteisoheptadecanoyl-CoA  (cytosol)
   Genes: Fusobacterium_necrogenes_NCTC10723__.RAST.CDS.90

2. 2-methylbutanoyl-CoA[acyl-carrier-protein] transferase, EC 2.3.1.180
   2-methylbutanoyl-CoA(4-) + acyl carrier protein <-> 2-methylbutanoyl-ACP,2-methylbutyryl-ACP + Coenzyme A  (cytosol)
   Genes: Fusobacterium_necrogenes_NCTC10723__.RAST.CDS.90

3. 12-methyl-tetra-decanoyl-ACP[acyl-carrier-protein] transferase, EC 2.3.1.180
   12-methyl-tetra-decanoyl-ACP + Coenzyme A <-> acyl carrier protein + fa4coa,Anteiso-C15:0 CoA Anteisopentadecanoyl-CoA  (cytosol)
   Genes: Fusobacterium_necrogenes_NCTC10723__.RAST.CDS.90

4. 2-methylpropionyl-CoA[acyl-carrier-protein] transferase, EC 2.3.1.180
   acyl carrier protein + isobutyryl-CoA(4-) <-> 2-methylpropionyl-ACP,isobutyryl-ACP + Coenzyme A  (cytosol)
   Genes: Fusobacterium_necrogenes_NCTC10723__.RAST.CDS.90

5. 14-methyl-pentadecanoyl-ACP[acyl-carrier-protein] transferase, EC 2.3.1.180
   14-methyl-pentadecanoyl-ACP + Coenzyme A <-> acyl carrier protein + fa6coa,Iso-C16:0 CoA Isohexadecanoyl-CoA  (cytosol)
   Genes: Fusobacterium_necrogenes_NCTC10723__.RAST.CDS.90

6. 15-methyl-hexa-decanoyl-ACP[acyl-carrier-protein] transferase, EC 2.3.1.180
   15-methyl-hexa-decanoyl-ACP + Coenzyme A <-> acyl carrier protein + fa11coa, Iso-C17:0 CoA Isoheptadecanoyl-CoA  (cytosol)
   Genes: Fusobacterium_necrogenes_NCTC10723__.RAST.CDS.90

7. 13-methyl-tetra-decanoyl-ACP[acyl-carrier-protein] transferase, EC 2.3.1.180
   13-methyl-tetra-decanoyl-ACP + Coenzyme A <-> acyl carrier protein + fa3coa,Iso-C15:0 CoA Isopentadecanoyl-CoA  (cytosol)
   Genes: Fusobacterium_necrogenes_NCTC10723__.RAST.CDS.90

8. 12-methyl-tridecanoyl-ACP[acyl-carrier-protein] transferase, EC 2.3.1.180
   12-methyl-tridecanoyl-ACP + Coenzyme A <-> acyl carrier protein + fa1coa,Iso-C14:0 CoA Isotetradecanoyl-CoA  (cytosol)
   Genes: Fusobacterium_necrogenes_NCTC10723__.RAST.CDS.90

9. 3-methylbutanoyl-CoA[acyl-carrier-protein] transferase, EC 2.3.1.180
   acyl carrier protein + Isovaleryl-CoA <-> 3-methylbutanoyl-ACP,isovaleryl-ACP + Coenzyme A  (cytosol)
   Genes: Fusobacterium_necrogenes_NCTC10723__.RAST.CDS.90

10. hexadecanoyl-ACP[acyl-carrier-protein] transferase, EC 2.3.1.180
   Coenzyme A + Palmitoyl-ACP (n-C16:0ACP) <-> acyl carrier protein + Palmitoyl-CoA (n-C16:0CoA)  (cytosol)
   Genes: Fusobacterium_necrogenes_NCTC10723__.RAST.CDS.90

11. stearyl-ACP[acyl-carrier-protein] transferase, EC 2.3.1.180
   Coenzyme A + Octadecanoyl-ACP (n-C18:0ACP) <-> acyl carrier protein + Stearoyl-CoA (n-C18:0CoA)  (cytosol)
   Genes: Fusobacterium_necrogenes_NCTC10723__.RAST.CDS.90

12. tetradecanoyl-ACP[acyl-carrier-protein] transferase, EC 2.3.1.180
   Coenzyme A + Myristoyl-ACP (n-C14:0ACP) <-> acyl carrier protein + Tetradecanoyl-CoA (n-C14:0CoA)  (cytosol)
   Genes: Fusobacterium_necrogenes_NCTC10723__.RAST.CDS.90

13. myristoyl-1-acylglycerol-3-phosphate O-acyltransferase, EC 2.3.1.51
   1-tetradecanoyl-sn-glycerol 3-phosphate + Tetradecanoyl-CoA (n-C14:0CoA) -> Coenzyme A + 1,2-ditetradecanoyl-sn-glycerol 3-phosphate  (cytosol)
   Genes: Fusobacterium_necrogenes_NCTC10723__.RAST.CDS.1686

14. CDP-diacylglycerol synthetase (n-C14:0), EC 2.7.7.41
   CTP + proton + 1,2-ditetradecanoyl-sn-glycerol 3-phosphate -> CDP-1,2-ditetradecanoylglycerol + Diphosphate  (cytosol)
   Genes: Fusobacterium_necrogenes_NCTC10723__.RAST.CDS.1487

15. Phosphatidylglycerol synthase (n-C14:0), EC 2.7.8.5
   CDP-1,2-ditetradecanoylglycerol + Glycerol 3-phosphate -> CMP + proton + Phosphatidylglycerophosphate (ditetradecanoyl, n-C14:0)  (cytosol)
   Genes: Fusobacterium_necrogenes_NCTC10723__.RAST.CDS.873 or Fusobacterium_necrogenes_NCTC10723__.RAST.CDS.936

16. phosphatidylglycerol phosphate phosphatase (n-C14:0), EC 3.1.3.27
   Water + Phosphatidylglycerophosphate (ditetradecanoyl, n-C14:0) -> Phosphatidylglycerol (ditetradecanoyl, n-C14:0) + hydrogenphosphate  (cytosol)
   Genes: Fusobacterium_necrogenes_NCTC10723__.RAST.CDS.321

17. myristoyl-cardiolipin synthase, EC 2.7.8.-
   2 Phosphatidylglycerol (ditetradecanoyl, n-C14:0) <-> cardiolipin (tetratetradecanoyl, n-C14:0) + Glycerol  (cytosol)
   Genes: Fusobacterium_necrogenes_NCTC10723__.RAST.CDS.783

18. palmitoyl-cardiolipin synthase, EC 2.7.8.-
   2 Phosphatidylglycerol (dihexadecanoyl, n-C16:0) <-> cardiolipin (tetrahexadecanoyl, n-C16:0) + Glycerol  (cytosol)
   Genes: Fusobacterium_necrogenes_NCTC10723__.RAST.CDS.783

19. stearoyl-cardiolipin synthase, EC 2.7.8.-
   2 Phosphatidylglycerol (dioctadecanoyl, n-C18:0) <-> cardiolipin (tetraoctadecanoyl, n-C18:0) + Glycerol  (cytosol)
   Genes: Fusobacterium_necrogenes_NCTC10723__.RAST.CDS.783

20. anteisopentadecanoyl-cardiolipin synthase, EC 2.7.8.-
   2 Phosphatidylglycerol (12-methyl-tetradecanoyl, anteiso-C15) <-> cardiolipin (12-methyl-tetradecanoyl, anteiso-C15) + Glycerol  (cytosol)
   Genes: Fusobacterium_necrogenes_NCTC10723__.RAST.CDS.783

21. anteisoheptadecanoyl-cardiolipin synthase, EC 2.7.8.-
   2 Phosphatidylglycerol (14-methyl-hexadecanoyl, anteiso-C17) <-> cardiolipin (14-methyl-hexadecanoyl, anteiso-C17) + Glycerol  (cytosol)
   Genes: Fusobacterium_necrogenes_NCTC10723__.RAST.CDS.783

22. isotetradecanoyl-cardiolipin synthase, EC 2.7.8.-
   2 Phosphatidylglycerol (12-methyltridecanoyl, iso-C14) <-> cardiolipin (12-methyl-tridecanoyl, iso-C14) + Glycerol  (cytosol)
   Genes: Fusobacterium_necrogenes_NCTC10723__.RAST.CDS.783

23. isopentadecanoyl-cardiolipin synthase, EC 2.7.8.-
   2 Phosphatidylglycerol (13-methyltetradecanoyl, iso-C15) <-> cardiolipin (13-methyl-tetradecanoyl, iso-C15) + Glycerol  (cytosol)
   Genes: Fusobacterium_necrogenes_NCTC10723__.RAST.CDS.783

24. isohexadecanoyl-cardiolipin synthase, EC 2.7.8.-
   2 Phosphatidylglycerol (14-methylpentadecanoyl, iso-C16) <-> cardiolipin (14-methyl-pentadecanoyl, iso-C16) + Glycerol  (cytosol)
   Genes: Fusobacterium_necrogenes_NCTC10723__.RAST.CDS.783

25. isoheptadecanoyl-cardiolipin synthase, EC 2.7.8.-
   2 Phosphatidylglycerol (15-methyl-hexadecanoyl, iso-C17) <-> cardiolipin (15-methyl-hexadecanoyl, iso-C17) + Glycerol  (cytosol)
   Genes: Fusobacterium_necrogenes_NCTC10723__.RAST.CDS.783

26. Phosphatidylserine syntase (n-C14:0), EC 2.7.8.8
   CDP-1,2-ditetradecanoylglycerol + L-serine -> CMP + proton + phosphatidylserine (ditetradecanoyl, n-C14:0)  (cytosol)
   Genes: Fusobacterium_necrogenes_NCTC10723__.RAST.CDS.1087

27. Phosphatidylserine decarboxylase (n-C14:0), EC 4.1.1.65
   proton + phosphatidylserine (ditetradecanoyl, n-C14:0) -> Carbon dioxide + phosphatidylethanolamine (ditetradecanoyl, n-C14:0)  (cytosol)
   Genes: Fusobacterium_necrogenes_NCTC10723__.RAST.CDS.980

28. stearoyl-1-acylglycerol-3-phosphate O-acyltransferase, EC 2.3.1.51
   1-octadecanoyl-sn-glycerol 3-phosphate + Stearoyl-CoA (n-C18:0CoA) -> Coenzyme A + 1,2-dioctadecanoyl-sn-glycerol 3-phosphate  (cytosol)
   Genes: Fusobacterium_necrogenes_NCTC10723__.RAST.CDS.1686

29. CDP-diacylglycerol synthetase (n-C18:0), EC 2.7.7.41
   CTP + proton + 1,2-dioctadecanoyl-sn-glycerol 3-phosphate -> CDP-1,2-dioctadecanoylglycerol + Diphosphate  (cytosol)
   Genes: Fusobacterium_necrogenes_NCTC10723__.RAST.CDS.1487

30. Phosphatidylglycerol synthase (n-C18:0), EC 2.7.8.5
   CDP-1,2-dioctadecanoylglycerol + Glycerol 3-phosphate -> CMP + proton + Phosphatidylglycerophosphate (dioctadecanoyl, n-C18:0)  (cytosol)
   Genes: Fusobacterium_necrogenes_NCTC10723__.RAST.CDS.873 or Fusobacterium_necrogenes_NCTC10723__.RAST.CDS.936

31. phosphatidylglycerol phosphate phosphatase (n-C18:0), EC 3.1.3.27
   Water + Phosphatidylglycerophosphate (dioctadecanoyl, n-C18:0) -> Phosphatidylglycerol (dioctadecanoyl, n-C18:0) + hydrogenphosphate  (cytosol)
   Genes: Fusobacterium_necrogenes_NCTC10723__.RAST.CDS.321

32. Phosphatidylserine syntase (n-C18:0), EC 2.7.8.8
   CDP-1,2-dioctadecanoylglycerol + L-serine -> CMP + proton + phosphatidylserine (dioctadecanoyl, n-C18:0)  (cytosol)
   Genes: Fusobacterium_necrogenes_NCTC10723__.RAST.CDS.1087

33. Phosphatidylserine decarboxylase (n-C18:0), EC 4.1.1.65
   proton + phosphatidylserine (dioctadecanoyl, n-C18:0) -> Carbon dioxide + phosphatidylethanolamine (dioctadecanoyl, n-C18:0)  (cytosol)
   Genes: Fusobacterium_necrogenes_NCTC10723__.RAST.CDS.980

34. palmitoyl-1-acylglycerol-3-phosphate O-acyltransferase, EC 2.3.1.51
   1-hexadecanoyl-sn-glycerol 3-phosphate + Palmitoyl-CoA (n-C16:0CoA) -> Coenzyme A + 1,2-dihexadecanoyl-sn-glycerol 3-phosphate  (cytosol)
   Genes: Fusobacterium_necrogenes_NCTC10723__.RAST.CDS.1686

35. CDP-diacylglycerol synthetase (n-C16:0), EC 2.7.7.41
   CTP + proton + 1,2-dihexadecanoyl-sn-glycerol 3-phosphate -> CDP-1,2-dihexadecanoylglycerol + Diphosphate  (cytosol)
   Genes: Fusobacterium_necrogenes_NCTC10723__.RAST.CDS.1487

36. Phosphatidylglycerol synthase (n-C16:0), EC 2.7.8.5
   CDP-1,2-dihexadecanoylglycerol + Glycerol 3-phosphate -> CMP + proton + Phosphatidylglycerophosphate (dihexadecanoyl, n-C16:0)  (cytosol)
   Genes: Fusobacterium_necrogenes_NCTC10723__.RAST.CDS.936 or Fusobacterium_necrogenes_NCTC10723__.RAST.CDS.873

37. phosphatidylglycerol phosphate phosphatase (n-C16:0), EC 3.1.3.27
   Water + Phosphatidylglycerophosphate (dihexadecanoyl, n-C16:0) -> Phosphatidylglycerol (dihexadecanoyl, n-C16:0) + hydrogenphosphate  (cytosol)
   Genes: Fusobacterium_necrogenes_NCTC10723__.RAST.CDS.321

38. Phosphatidylserine syntase (n-C16:0), EC 2.7.8.8
   CDP-1,2-dihexadecanoylglycerol + L-serine -> CMP + proton + phosphatidylserine (dihexadecanoyl, n-C16:0)  (cytosol)
   Genes: Fusobacterium_necrogenes_NCTC10723__.RAST.CDS.1087

39. Phosphatidylserine decarboxylase (n-C16:0), EC 4.1.1.65
   proton + phosphatidylserine (dihexadecanoyl, n-C16:0) -> Carbon dioxide + phosphatidylethanolamine (dihexadecanoyl, n-C16:0)  (cytosol)
   Genes: Fusobacterium_necrogenes_NCTC10723__.RAST.CDS.980

40. isotetradecanoyl-1-acylglycerol-3-phosphate O-acyltransferase, EC 2.3.1.51
   1-isotetradecanoyl-sn-glycerol 3-phosphate (12-methyl-tridecanoyl, iso-C14) + fa1coa,Iso-C14:0 CoA Isotetradecanoyl-CoA -> Coenzyme A + proton + 1,2-diisotetradecanoyl-sn-glycerol 3-phosphate (12-methyl-tridecanoyl, iso-C14)  (cytosol)
   Genes: Fusobacterium_necrogenes_NCTC10723__.RAST.CDS.1686

41. isotetradecanoyl-phosphatidate cytidylyltransferase, EC 2.7.7.41
   CTP + proton + 1,2-diisotetradecanoyl-sn-glycerol 3-phosphate (12-methyl-tridecanoyl, iso-C14) -> CDP-1,2-diisotetradecanoylglycerol (12-methyl-tridecanoyl, iso-C14) + Diphosphate  (cytosol)
   Genes: Fusobacterium_necrogenes_NCTC10723__.RAST.CDS.1487

42. isotetradecanoyl-CDPdiacylglycerolsn-glycerol-3-phosphate 3-phosphatidyltransferase, EC 2.7.8.5
   CDP-1,2-diisotetradecanoylglycerol (12-methyl-tridecanoyl, iso-C14) + Glycerol 3-phosphate -> CMP + proton + Phosphatidylglycerophosphate (12-methyltridecanoyl, iso-C14)  (cytosol)
   Genes: Fusobacterium_necrogenes_NCTC10723__.RAST.CDS.873 or Fusobacterium_necrogenes_NCTC10723__.RAST.CDS.936

43. isotetradecanoyl-Phosphatidylglycerophosphate phosphohydrolase, EC 3.1.3.27
   Water + Phosphatidylglycerophosphate (12-methyltridecanoyl, iso-C14) -> Phosphatidylglycerol (12-methyltridecanoyl, iso-C14) + hydrogenphosphate  (cytosol)
   Genes: Fusobacterium_necrogenes_NCTC10723__.RAST.CDS.321

44. isotetradecanoyl-CDPdiacylglycerol-serine O-phosphatidyltransferase, EC 2.7.8.8
   CDP-1,2-diisotetradecanoylglycerol (12-methyl-tridecanoyl, iso-C14) + L-serine -> CMP + proton + Phosphatidylserine (12-methyl-tridecanoyl, iso-C14)  (cytosol)
   Genes: Fusobacterium_necrogenes_NCTC10723__.RAST.CDS.1087

45. isotetradecanoyl-phosphatidylserine decarboxylase, EC 4.1.1.65
   proton + Phosphatidylserine (12-methyl-tridecanoyl, iso-C14) -> Carbon dioxide + Phosphatidylethanolamine (12-methyl-tridecanoyl, iso-C14)  (cytosol)
   Genes: Fusobacterium_necrogenes_NCTC10723__.RAST.CDS.980

46. isotetradecanoyl-glycerol-3-phosphate O-acyltransferase, EC 2.3.1.15
   Glycerol 3-phosphate + proton + fa1coa,Iso-C14:0 CoA Isotetradecanoyl-CoA -> 1-isotetradecanoyl-sn-glycerol 3-phosphate (12-methyl-tridecanoyl, iso-C14) + Coenzyme A  (cytosol)
   Genes: Fusobacterium_necrogenes_NCTC10723__.RAST.CDS.941 and Fusobacterium_necrogenes_NCTC10723__.RAST.CDS.88

47. isopentadecanoyl-1-acylglycerol-3-phosphate O-acyltransferase, EC 2.3.1.51
   1-isopentadecanoyl-sn-glycerol 3-phosphate (13-methyl-tetradecanoyl, iso-C15) + fa3coa,Iso-C15:0 CoA Isopentadecanoyl-CoA -> Coenzyme A + proton + 1,2-diisopentadecanoyl-sn-glycerol 3-phosphate (13-methyl-tetradecanoyl, iso-C15)  (cytosol)
   Genes: Fusobacterium_necrogenes_NCTC10723__.RAST.CDS.1686

48. isopentadecanoyl-phosphatidate cytidylyltransferase, EC 2.7.7.41
   CTP + proton + 1,2-diisopentadecanoyl-sn-glycerol 3-phosphate (13-methyl-tetradecanoyl, iso-C15) -> CDP-1,2-diisopentadecanoylglycerol (13-methyl-tetradecanoyl, iso-C15) + Diphosphate  (cytosol)
   Genes: Fusobacterium_necrogenes_NCTC10723__.RAST.CDS.1487

49. isopentadecanoyl-CDPdiacylglycerolsn-glycerol-3-phosphate 3-phosphatidyltransferase, EC 2.7.8.5
   CDP-1,2-diisopentadecanoylglycerol (13-methyl-tetradecanoyl, iso-C15) + Glycerol 3-phosphate -> CMP + proton + Phosphatidylglycerophosphate (13-methyltetradecanoyl, iso-C15)  (cytosol)
   Genes: Fusobacterium_necrogenes_NCTC10723__.RAST.CDS.873 or Fusobacterium_necrogenes_NCTC10723__.RAST.CDS.936

50. isopentadecanoyl-Phosphatidylglycerophosphate phosphohydrolase, EC 3.1.3.27
   Water + Phosphatidylglycerophosphate (13-methyltetradecanoyl, iso-C15) -> Phosphatidylglycerol (13-methyltetradecanoyl, iso-C15) + hydrogenphosphate  (cytosol)
   Genes: Fusobacterium_necrogenes_NCTC10723__.RAST.CDS.321

51. isopentadecanoyl-CDPdiacylglycerol-serine O-phosphatidyltransferase, EC 2.7.8.8
   CDP-1,2-diisopentadecanoylglycerol (13-methyl-tetradecanoyl, iso-C15) + L-serine -> CMP + proton + Phosphatidylserine (13-methyl-tetradecanoyl, iso-C15)  (cytosol)
   Genes: Fusobacterium_necrogenes_NCTC10723__.RAST.CDS.1087

52. isopentadecanoyl-phosphatidylserine decarboxylase, EC 4.1.1.65
   proton + Phosphatidylserine (13-methyl-tetradecanoyl, iso-C15) -> Carbon dioxide + Phosphatidylethanolamine (13-methyl-tetradecanoyl, iso-C15)  (cytosol)
   Genes: Fusobacterium_necrogenes_NCTC10723__.RAST.CDS.980

53. isopentadecanoyl-glycerol-3-phosphate O-acyltransferase, EC 2.3.1.15
   Glycerol 3-phosphate + proton + fa3coa,Iso-C15:0 CoA Isopentadecanoyl-CoA -> 1-isopentadecanoyl-sn-glycerol 3-phosphate (13-methyl-tetradecanoyl, iso-C15) + Coenzyme A  (cytosol)
   Genes: Fusobacterium_necrogenes_NCTC10723__.RAST.CDS.941 and Fusobacterium_necrogenes_NCTC10723__.RAST.CDS.88

54. isoheptadecanoyl-1-acylglycerol-3-phosphate O-acyltransferase, EC 2.3.1.51
   1-isoheptadecanoyl-sn-glycerol 3-phosphate (15-methyl-hexadecanoyl, iso-C17) + fa11coa, Iso-C17:0 CoA Isoheptadecanoyl-CoA -> Coenzyme A + 1,2-diisoheptadecanoyl-sn-glycerol 3-phosphate (15-methyl-hexadecanoyl, iso-C17)  (cytosol)
   Genes: Fusobacterium_necrogenes_NCTC10723__.RAST.CDS.1686

55. isoheptadecanoyl-phosphatidate cytidylyltransferase, EC 2.7.7.41
   CTP + proton + 1,2-diisoheptadecanoyl-sn-glycerol 3-phosphate (15-methyl-hexadecanoyl, iso-C17) -> CDP-1,2-diisoheptadecanoylglycerol (15-methyl-hexadecanoyl, iso-C17) + Diphosphate  (cytosol)
   Genes: Fusobacterium_necrogenes_NCTC10723__.RAST.CDS.1487

56. isoheptadecanoyl-CDPdiacylglycerolsn-glycerol-3-phosphate 3-phosphatidyltransferase, EC 2.7.8.5
   CDP-1,2-diisoheptadecanoylglycerol (15-methyl-hexadecanoyl, iso-C17) + Glycerol 3-phosphate -> CMP + proton + Phosphatidylglycerophosphate (15-methyl-hexadecanoyl, iso-C17)  (cytosol)
   Genes: Fusobacterium_necrogenes_NCTC10723__.RAST.CDS.873 or Fusobacterium_necrogenes_NCTC10723__.RAST.CDS.936

57. isoheptadecanoyl-Phosphatidylglycerophosphate phosphohydrolase, EC 3.1.3.27
   Water + Phosphatidylglycerophosphate (15-methyl-hexadecanoyl, iso-C17) -> Phosphatidylglycerol (15-methyl-hexadecanoyl, iso-C17) + hydrogenphosphate  (cytosol)
   Genes: Fusobacterium_necrogenes_NCTC10723__.RAST.CDS.321

58. isoheptadecanoyl-CDPdiacylglycerol-serine O-phosphatidyltransferase, EC 2.7.8.8
   CDP-1,2-diisoheptadecanoylglycerol (15-methyl-hexadecanoyl, iso-C17) + L-serine -> CMP + proton + Phosphatidylserine (15-methyl-hexadecanoyl, iso-C17)  (cytosol)
   Genes: Fusobacterium_necrogenes_NCTC10723__.RAST.CDS.1087

59. isoheptadecanoyl-phosphatidylserine decarboxylase, EC 4.1.1.65
   proton + Phosphatidylserine (15-methyl-hexadecanoyl, iso-C17) -> Carbon dioxide + Phosphatidylethanolamine (15-methyl-hexadecanoyl, iso-C17)  (cytosol)
   Genes: Fusobacterium_necrogenes_NCTC10723__.RAST.CDS.980

60. isoheptadecanoyl-glycerol-3-phosphate O-acyltransferase, EC 2.3.1.15
   Glycerol 3-phosphate + fa11coa, Iso-C17:0 CoA Isoheptadecanoyl-CoA -> 1-isoheptadecanoyl-sn-glycerol 3-phosphate (15-methyl-hexadecanoyl, iso-C17) + Coenzyme A  (cytosol)
   Genes: Fusobacterium_necrogenes_NCTC10723__.RAST.CDS.88 and Fusobacterium_necrogenes_NCTC10723__.RAST.CDS.941

61. isohexadecanoyl-1-acylglycerol-3-phosphate O-acyltransferase, EC 2.3.1.51
   1-isohexadecanoyl-sn-glycerol 3-phosphate (14-methyl-pentadecanoyl, iso-C16) + fa6coa,Iso-C16:0 CoA Isohexadecanoyl-CoA -> Coenzyme A + proton + 1,2-diisohexadecanoyl-sn-glycerol 3-phosphate (14-methyl-pentadecanoyl, iso-C16)  (cytosol)
   Genes: Fusobacterium_necrogenes_NCTC10723__.RAST.CDS.1686

62. isohexadecanoyl-phosphatidate cytidylyltransferase, EC 2.7.7.41
   CTP + proton + 1,2-diisohexadecanoyl-sn-glycerol 3-phosphate (14-methyl-pentadecanoyl, iso-C16) -> CDP-1,2-diisohexadecanoylglycerol (14-methyl-pentadecanoyl, iso-C16) + Diphosphate  (cytosol)
   Genes: Fusobacterium_necrogenes_NCTC10723__.RAST.CDS.1487

63. isohexadecanoyl-CDPdiacylglycerolsn-glycerol-3-phosphate 3-phosphatidyltransferase, EC 2.7.8.5
   CDP-1,2-diisohexadecanoylglycerol (14-methyl-pentadecanoyl, iso-C16) + Glycerol 3-phosphate -> CMP + proton + Phosphatidylglycerophosphate (14-methylpentadecanoyl, iso-C16)  (cytosol)
   Genes: Fusobacterium_necrogenes_NCTC10723__.RAST.CDS.936 or Fusobacterium_necrogenes_NCTC10723__.RAST.CDS.873

64. isohexadecanoyl-Phosphatidylglycerophosphate phosphohydrolase, EC 3.1.3.27
   Water + Phosphatidylglycerophosphate (14-methylpentadecanoyl, iso-C16) -> Phosphatidylglycerol (14-methylpentadecanoyl, iso-C16) + hydrogenphosphate  (cytosol)
   Genes: Fusobacterium_necrogenes_NCTC10723__.RAST.CDS.321

65. isohexadecanoyl-CDPdiacylglycerol-serine O-phosphatidyltransferase, EC 2.7.8.8
   CDP-1,2-diisohexadecanoylglycerol (14-methyl-pentadecanoyl, iso-C16) + L-serine -> CMP + proton + Phosphatidylserine (14-methyl-pentadecanoyl, iso-C16)  (cytosol)
   Genes: Fusobacterium_necrogenes_NCTC10723__.RAST.CDS.1087

66. isohexadecanoyl-phosphatidylserine decarboxylase, EC 4.1.1.65
   proton + Phosphatidylserine (14-methyl-pentadecanoyl, iso-C16) -> Carbon dioxide + Phosphatidylethanolamine (14-methyl-pentadecanoyl, iso-C16)  (cytosol)
   Genes: Fusobacterium_necrogenes_NCTC10723__.RAST.CDS.980

67. isohexadecanoyl-glycerol-3-phosphate O-acyltransferase, EC 2.3.1.15
   Glycerol 3-phosphate + proton + fa6coa,Iso-C16:0 CoA Isohexadecanoyl-CoA -> 1-isohexadecanoyl-sn-glycerol 3-phosphate (14-methyl-pentadecanoyl, iso-C16) + Coenzyme A  (cytosol)
   Genes: Fusobacterium_necrogenes_NCTC10723__.RAST.CDS.941 and Fusobacterium_necrogenes_NCTC10723__.RAST.CDS.88

68. anteisopentadecanoyl-1-acylglycerol-3-phosphate O-acyltransferase, EC 2.3.1.51
   1-anteisopentadecanoyl-sn-glycerol 3-phosphate (12-methyl-tetradecanoyl, anteiso-C15) + fa4coa,Anteiso-C15:0 CoA Anteisopentadecanoyl-CoA -> Coenzyme A + proton + 1,2-dianteisopentadecanoyl-sn-glycerol 3-phosphate (12-methyl-tetradecanoyl, anteiso-C15)  (cytosol)
   Genes: Fusobacterium_necrogenes_NCTC10723__.RAST.CDS.1686

Subsystem: Glycerophospholipid metabolism